Organism: Amphritea japonica ATCC BAA-1530. Proteins placed by automatic annotation (unreviewed entries).

Sub-pathway: D-ribose 5-phosphate from D-ribulose 5-phosphate (non-oxidative stage)
Step 1 of 1: ribose-5-phosphate isomerase (EC 5.3.1.6). Genes: rpiA (AMJAP_3263, A0A7R6PE89)
  aldehydo-D-ribose 5-phosphate = D-ribulose 5-phosphate [RHEA:14657]

Sub-pathway: D-glyceraldehyde 3-phosphate and beta-D-fructose 6-phosphate from D-ribose 5-phosphate and D-xylulose 5-phosphate (non-oxidative stage)
Step 2 of 3: transaldolase (EC 2.2.1.2). Genes: talA (AMJAP_2242, A0A7R6PHX0)
  D-sedoheptulose 7-phosphate + D-glyceraldehyde 3-phosphate = D-erythrose 4-phosphate + beta-D-fructose 6-phosphate [RHEA:17053]

Pathway: pentose phosphate pathway (carbohydrate degradation) in Amphritea japonica ATCC BAA-1530.
